MapMan bin: Multi-process regulation > calcium-dependent signalling > SnRK2-interacting calcium sensor activities
Species: Marchantia polymorpha
Database: MapMan bin assignment (MapMan store resource 538)
Identifier: 27.8.3
Parent bin: Multi-process regulation > calcium-dependent signalling
Child terms with annotated genes: Multi-process regulation > calcium-dependent signalling > SnRK2-interacting calcium sensor activities > SCS-clade calcium sensor (1); Multi-process regulation > calcium-dependent signalling > SnRK2-interacting calcium sensor activities > SCSsister-clade calcium sensor (1); Multi-process regulation > calcium-dependent signalling > SnRK2-interacting calcium sensor activities > SRC1-clade calcium sensor (1); Multi-process regulation > calcium-dependent signalling > SnRK2-interacting calcium sensor activities > SRC2-clade calcium sensor (1)

Multi-process regulation > calcium-dependent signalling > SnRK2-interacting calcium sensor activities > SCS-clade calcium sensor (1):
- mapoly0103s0051

Multi-process regulation > calcium-dependent signalling > SnRK2-interacting calcium sensor activities > SCSsister-clade calcium sensor (1):
- mapoly0083s0056

Multi-process regulation > calcium-dependent signalling > SnRK2-interacting calcium sensor activities > SRC1-clade calcium sensor (1):
- mapoly0031s0092

Multi-process regulation > calcium-dependent signalling > SnRK2-interacting calcium sensor activities > SRC2-clade calcium sensor (1):
mapoly0031s0092
